# Protein modification > targeting peptide maturation > endomembrane system > gamma secretase complex > component PEN2

Organism: Erigeron canadensis
Source: MapMan bin assignment (PLAZA 5.0)

Genes assigned to this bin (1):
- ECA247G0944

Identifier: 18.11.1.5.3
Parent bin: Protein modification > targeting peptide maturation > endomembrane system > gamma secretase complex
